MapMan bin: RNA processing > RNA modification > tRNA maturation > tRNA methylation > TRM11-TRM112 tRNA guanine-methyltransferase complex > component TRM112
Species: Chenopodium quinoa
Database: MapMan bin assignment (MapMan store resource 546)
Identifier: 16.2.4.12.5.2
Parent bin: RNA processing > RNA modification > tRNA maturation > tRNA methylation > TRM11-TRM112 tRNA guanine-methyltransferase complex

Genes assigned to this bin (4):
aur62027759-ra, aur62030717-ra, aur62036356-ra, aur62038524-ra
